Regulon: ORGLA05G0157700 targets
Species: Oryza glaberrima
Database: PlantRegMap

Genes with the motif in their promoter (548):
ORGLA09G0014500, EPlOGLG00000011622, ORGLA12G0096400, EPlOGLG00000005443, EPlOGLG00000025729, EPlOGLG00000016225, EPlOGLG00000036094, EPlOGLG00000029222, EPlOGLG00000029535, EPlOGLG00000016718, ORGLA03G0203900, ORGLA12G0084000, EPlOGLG00000022110, EPlOGLG00000040047, ORGLA04G0211800, ORGLA11G0204000, EPlOGLG00000012522, ORGLA09G0160100, ORGLA03G0364400, EPlOGLG00000013573, EPlOGLG00000035338, ORGLA09G0151600, EPlOGLG00000031698, EPlOGLG00000001215, EPlOGLG00000008288,
EPlOGLG00000013395, ORGLA04G0090500, EPlOGLG00000001625, EPlOGLG00000030632, EPlOGLG00000002419, ORGLA12G0024000, EPlOGLG00000028434, EPlOGLG00000001673, ORGLA05G0178500, ORGLA06G0094900, EPlOGLG00000002683, ORGLA04G0241500, EPlOGLG00000031722, EPlOGLG00000009311, EPlOGLG00000027498, EPlOGLG00000031377, ORGLA07G0076100, EPlOGLG00000021178, ORGLA01G0383600, ORGLA06G0156000, ORGLA02G0215400, EPlOGLG00000040478, EPlOGLG00000032008, EPlOGLG00000019326, ORGLA06G0101300,
EPlOGLG00000039326, EPlOGLG00000033334, ORGLA05G0093200, ORGLA06G0159400, EPlOGLG00000027583, EPlOGLG00000039350, EPlOGLG00000000990, ORGLA01G0313900, ORGLA01G0137900, EPlOGLG00000001221, ORGLA06G0193000, EPlOGLG00000012230, ORGLA04G0037000, EPlOGLG00000019376, ORGLA01G0266000, ORGLA08G0210200, ORGLA10G0165200, EPlOGLG00000001816, EPlOGLG00000038850, EPlOGLG00000019173, EPlOGLG00000000116, ORGLA12G0197100, EPlOGLG00000035472, EPlOGLG00000001176, EPlOGLG00000006900,
ORGLA03G0162600, ORGLA11G0111000, EPlOGLG00000027435, EPlOGLG00000009725, EPlOGLG00000023197, EPlOGLG00000029316, EPlOGLG00000018719, EPlOGLG00000009170, EPlOGLG00000031210, ORGLA12G0038800, ORGLA11G0162400, ORGLA01G0332400, EPlOGLG00000016448, ORGLA08G0173400, ORGLA02G0028100, EPlOGLG00000018674, EPlOGLG00000040929, EPlOGLG00000011672, ORGLA07G0225300, ORGLA03G0107100, ORGLA10G0147000, EPlOGLG00000028725, ORGLA11G0121300, ORGLA05G0136600, EPlOGLG00000002121,
EPlOGLG00000003760, EPlOGLG00000036194, ORGLA11G0048100, EPlOGLG00000039987, ORGLA09G0033800, EPlOGLG00000002488, EPlOGLG00000022729, EPlOGLG00000031687, EPlOGLG00000035038, EPlOGLG00000023614, EPlOGLG00000002007, ORGLA08G0115100, ORGLA02G0084700, ORGLA01G0201200, ORGLA07G0126300, EPlOGLG00000011388, ORGLA04G0107600, ORGLA04G0162700, EPlOGLG00000038900, ORGLA05G0108500, ORGLA08G0076500, EPlOGLG00000002108, ORGLA05G0206000, EPlOGLG00000029531, EPlOGLG00000039285,
ORGLA01G0067600, ORGLA06G0008500, ORGLA08G0114500, ORGLA01G0323600, ORGLA08G0136200, ORGLA09G0000800, ORGLA03G0311900, EPlOGLG00000036266, ORGLA12G0134800, ORGLA03G0127500, EPlOGLG00000007584, EPlOGLG00000020347, ORGLA02G0086400, EPlOGLG00000006655, ORGLA03G0165800, ORGLA02G0229400, EPlOGLG00000027262, ORGLA01G0408200, ORGLA10G0002600, EPlOGLG00000016205, EPlOGLG00000019504, ORGLA03G0055500, ORGLA02G0135300, ORGLA05G0036200, EPlOGLG00000038298,
EPlOGLG00000012835, ORGLA09G0158100, ORGLA03G0253600, EPlOGLG00000008593, ORGLA06G0251400, EPlOGLG00000005284, EPlOGLG00000031671, EPlOGLG00000036115, EPlOGLG00000021410, EPlOGLG00000003425, ORGLA03G0222400, EPlOGLG00000013229, EPlOGLG00000025946, ORGLA03G0250400, ORGLA07G0149100, EPlOGLG00000001375, EPlOGLG00000039481, EPlOGLG00000038829, EPlOGLG00000001074, EPlOGLG00000026402, ORGLA07G0118500, ORGLA04G0004600, ORGLA09G0160700, EPlOGLG00000000162, EPlOGLG00000028250,
EPlOGLG00000036563, ORGLA08G0100500, EPlOGLG00000003547, ORGLA01G0400000, EPlOGLG00000029532, EPlOGLG00000028420, EPlOGLG00000019095, EPlOGLG00000003372, ORGLA05G0040700, EPlOGLG00000032593, ORGLA01G0038100, EPlOGLG00000027045, EPlOGLG00000005923, EPlOGLG00000023787, EPlOGLG00000031123, EPlOGLG00000017647, ORGLA04G0115300, EPlOGLG00000025862, ORGLA11G0063300, EPlOGLG00000004961, EPlOGLG00000032770, EPlOGLG00000029849, ORGLA05G0004000, EPlOGLG00000023822, EPlOGLG00000036135,
EPlOGLG00000035452, EPlOGLG00000023744, EPlOGLG00000010001, EPlOGLG00000000993, EPlOGLG00000030604, ORGLA11G0199700, ORGLA06G0275000, EPlOGLG00000038554, ORGLA02G0233200, ORGLA03G0063600, EPlOGLG00000036688, EPlOGLG00000014386, ORGLA01G0197400, ORGLA02G0119200, EPlOGLG00000017731, EPlOGLG00000023855, EPlOGLG00000001917, EPlOGLG00000001578, EPlOGLG00000005389, ORGLA04G0202800, EPlOGLG00000024897, EPlOGLG00000027454, EPlOGLG00000012617, EPlOGLG00000001817, EPlOGLG00000001499,
ORGLA11G0148400, EPlOGLG00000001255, ORGLA02G0309600, EPlOGLG00000040671, ORGLA02G0128500, EPlOGLG00000009702, EPlOGLG00000005364, EPlOGLG00000028013, EPlOGLG00000020342, ORGLA02G0099700, EPlOGLG00000034006, ORGLA03G0032000, EPlOGLG00000007569, EPlOGLG00000036145, EPlOGLG00000024676, ORGLA10G0089900, EPlOGLG00000019656, EPlOGLG00000023604, EPlOGLG00000002211, ORGLA12G0192500, EPlOGLG00000038207, EPlOGLG00000009703, EPlOGLG00000001204, EPlOGLG00000025453, EPlOGLG00000000816,
ORGLA12G0051800, EPlOGLG00000036045, ORGLA07G0152600, EPlOGLG00000031764, ORGLA03G0325900, EPlOGLG00000005665, EPlOGLG00000030615, EPlOGLG00000034645, ORGLA07G0103400, ORGLA07G0244700, EPlOGLG00000035439, EPlOGLG00000015216, EPlOGLG00000004745, ORGLA11G0037500, ORGLA07G0043600, EPlOGLG00000015391, ORGLA02G0206900, ORGLA12G0111200, ORGLA04G0195200, ORGLA06G0272400, EPlOGLG00000018404, ORGLA07G0029700, ORGLA11G0157000, EPlOGLG00000021202, ORGLA05G0138200,
ORGLA02G0273000, ORGLA12G0089500, ORGLA09G0138500, ORGLA02G0277800, ORGLA11G0035900, EPlOGLG00000001171, EPlOGLG00000032328, ORGLA12G0085800, ORGLA07G0249700, EPlOGLG00000039597, ORGLA01G0196300, EPlOGLG00000030523, ORGLA07G0175800, ORGLA07G0155900, EPlOGLG00000032776, EPlOGLG00000036352, ORGLA06G0200100, EPlOGLG00000034611, EPlOGLG00000031114, ORGLA07G0089600, EPlOGLG00000039410, EPlOGLG00000038579, EPlOGLG00000003378, EPlOGLG00000007639, EPlOGLG00000033872,
EPlOGLG00000021390, ORGLA09G0184400, EPlOGLG00000002118, EPlOGLG00000035730, EPlOGLG00000004083, EPlOGLG00000029533, ORGLA02G0335600, EPlOGLG00000027096, EPlOGLG00000020401, EPlOGLG00000029534, EPlOGLG00000028102, ORGLA03G0093500, ORGLA04G0163500, ORGLA04G0163000, EPlOGLG00000000953, ORGLA11G0127700, EPlOGLG00000027823, ORGLA01G0201600, ORGLA01G0016000, EPlOGLG00000024084, ORGLA07G0240500, EPlOGLG00000030476, EPlOGLG00000012221, EPlOGLG00000026903, EPlOGLG00000019325,
EPlOGLG00000031506, EPlOGLG00000027748, EPlOGLG00000020328, EPlOGLG00000021300, EPlOGLG00000019657, ORGLA03G0307400, EPlOGLG00000021957, ORGLA02G0283500, ORGLA04G0172200, ORGLA06G0210300, ORGLA07G0066400, EPlOGLG00000030633, ORGLA11G0167000, EPlOGLG00000018717, EPlOGLG00000021835, EPlOGLG00000023850, ORGLA08G0194300, EPlOGLG00000026323, ORGLA03G0237800, EPlOGLG00000013462, ORGLA02G0313000, EPlOGLG00000001041, EPlOGLG00000001214, ORGLA02G0237200, EPlOGLG00000019253,
ORGLA03G0403700, EPlOGLG00000004252, EPlOGLG00000006186, EPlOGLG00000006888, ORGLA02G0045200, ORGLA03G0250900, EPlOGLG00000010327, ORGLA06G0004400, EPlOGLG00000027500, ORGLA03G0376900, EPlOGLG00000004500, ORGLA08G0091800, EPlOGLG00000023739, EPlOGLG00000023161, EPlOGLG00000032649, ORGLA01G0388600, ORGLA03G0004200, ORGLA04G0269500, EPlOGLG00000027195, ORGLA01G0065500, ORGLA06G0079700, EPlOGLG00000003267, ORGLA04G0225300, ORGLA11G0172400, ORGLA11G0150900,
EPlOGLG00000021743, EPlOGLG00000036125, ORGLA03G0033400, EPlOGLG00000029009, EPlOGLG00000028316, ORGLA02G0297900, EPlOGLG00000019503, EPlOGLG00000029422, EPlOGLG00000039411, ORGLA10G0013600, EPlOGLG00000040326, EPlOGLG00000039236, ORGLA02G0109500, EPlOGLG00000033938, EPlOGLG00000030112, EPlOGLG00000011285, EPlOGLG00000025423, EPlOGLG00000003609, ORGLA10G0003700, EPlOGLG00000019714, EPlOGLG00000021875, EPlOGLG00000023344, ORGLA05G0193800, EPlOGLG00000016103, EPlOGLG00000013616,
EPlOGLG00000002115, EPlOGLG00000023812, EPlOGLG00000020354, EPlOGLG00000039323, EPlOGLG00000040562, EPlOGLG00000011178, EPlOGLG00000032050, ORGLA01G0031600, EPlOGLG00000007501, EPlOGLG00000037293, EPlOGLG00000024887, EPlOGLG00000001162, ORGLA09G0184100, ORGLA07G0204800, EPlOGLG00000031724, ORGLA10G0126900, ORGLA08G0153900, EPlOGLG00000035048, ORGLA12G0205000, ORGLA05G0115100, ORGLA07G0153100, ORGLA01G0411900, EPlOGLG00000002119, EPlOGLG00000011516, EPlOGLG00000030616,
ORGLA10G0070100, EPlOGLG00000030635, EPlOGLG00000027602, ORGLA02G0336100, EPlOGLG00000019760, EPlOGLG00000023830, ORGLA03G0195800, EPlOGLG00000005315, ORGLA10G0148500, EPlOGLG00000003244, EPlOGLG00000008232, ORGLA12G0036600, ORGLA02G0297300, EPlOGLG00000009335, EPlOGLG00000022850, ORGLA12G0065400, ORGLA04G0037100, EPlOGLG00000009960, EPlOGLG00000023852, ORGLA02G0107100, ORGLA12G0197200, EPlOGLG00000006927, EPlOGLG00000000614, ORGLA11G0054100, EPlOGLG00000019350,
EPlOGLG00000001042, EPlOGLG00000019292, EPlOGLG00000022787, EPlOGLG00000038558, ORGLA12G0072200, EPlOGLG00000007974, ORGLA06G0300500, EPlOGLG00000022430, ORGLA07G0157500, EPlOGLG00000024857, EPlOGLG00000029536, ORGLA02G0338300, EPlOGLG00000021978, ORGLA12G0146700, EPlOGLG00000028851, ORGLA01G0222800, EPlOGLG00000003944, ORGLA06G0266100, EPlOGLG00000038069, ORGLA02G0122100, ORGLA06G0174100, ORGLA03G0319800, Ogla0117M13.46, ORGLA04G0182200, EPlOGLG00000029943,
ORGLA01G0015900, EPlOGLG00000006511, ORGLA07G0029800, ORGLA04G0158500, EPlOGLG00000034769, EPlOGLG00000031743, ORGLA08G0223000, EPlOGLG00000038226, EPlOGLG00000003707, EPlOGLG00000030634, ORGLA10G0148600, EPlOGLG00000035473, ORGLA01G0044800, EPlOGLG00000002623, EPlOGLG00000033939, ORGLA02G0158300, EPlOGLG00000003321, EPlOGLG00000011490, ORGLA01G0224600, EPlOGLG00000014623, EPlOGLG00000001301, EPlOGLG00000020343, EPlOGLG00000037311, ORGLA09G0129700, EPlOGLG00000031859,
EPlOGLG00000039636, EPlOGLG00000035009, EPlOGLG00000021529, EPlOGLG00000022402, ORGLA10G0036600, EPlOGLG00000005444, ORGLA01G0388700, EPlOGLG00000014036, EPlOGLG00000027298, EPlOGLG00000031728, EPlOGLG00000001590, ORGLA01G0182100, ORGLA05G0028200, EPlOGLG00000035208, ORGLA08G0233800, EPlOGLG00000001046, EPlOGLG00000028290, EPlOGLG00000000977, ORGLA03G0127000, ORGLA04G0192400, ORGLA05G0225200, EPlOGLG00000032307, ORGLA06G0191200, ORGLA03G0262200, EPlOGLG00000016349,
EPlOGLG00000021404, EPlOGLG00000029025, EPlOGLG00000021100, ORGLA02G0327900, EPlOGLG00000011870, ORGLA08G0032100, ORGLA05G0048000, EPlOGLG00000038705, EPlOGLG00000017109, ORGLA07G0099800, EPlOGLG00000032773, EPlOGLG00000027398, ORGLA05G0156800, EPlOGLG00000010538, ORGLA03G0312600, EPlOGLG00000015811, EPlOGLG00000032764, EPlOGLG00000000980, EPlOGLG00000019558, ORGLA07G0034700, ORGLA03G0311100, ORGLA04G0054900, EPlOGLG00000012947
